Chromatin organisation > post-translational histone modification > PRC1 bifunctional histone ubiquitination and methylation reader complex > associated factors
Oryza sativa ssp. indica, MapMan bin assignment (PLAZA 5.0)

Identifier: 12.3.6.2
Parent bin: Chromatin organisation > post-translational histone modification > PRC1 bifunctional histone ubiquitination and methylation reader complex
Child terms with annotated genes: Chromatin organisation > post-translational histone modification > PRC1 bifunctional histone ubiquitination and methylation reader complex > associated factors > methylation reader (SHL/EBS) (5); Chromatin organisation > post-translational histone modification > PRC1 bifunctional histone ubiquitination and methylation reader complex > associated factors > methylation reader (Alfin) (10); Chromatin organisation > post-translational histone modification > PRC1 bifunctional histone ubiquitination and methylation reader complex > associated factors > regulatory protein (VAL) (2)

Chromatin organisation > post-translational histone modification > PRC1 bifunctional histone ubiquitination and methylation reader complex > associated factors > methylation reader (SHL/EBS) (5):
OsR498G0917364300.01 OsR498G0917341700.01 OsR498G0816101500.01 OsR498G0713651900.01 OsR498G0307219100.01

Chromatin organisation > post-translational histone modification > PRC1 bifunctional histone ubiquitination and methylation reader complex > associated factors > methylation reader (Alfin) (10):
- OsR498G0100208400.01
- OsR498G0102480200.01
- OsR498G0204130100.01
- OsR498G0307280200.01
- OsR498G0408649100.01
- OsR498G0509797800.01
- OsR498G0510857700.01
- OsR498G0713834800.01
- OsR498G0714736300.01
- OsR498G1119697600.01

Chromatin organisation > post-translational histone modification > PRC1 bifunctional histone ubiquitination and methylation reader complex > associated factors > regulatory protein (VAL) (2):
OsR498G0714581900.01, OsR498G0714960800.01
